A KEGG organism pathway
Organism: Methylotenera mobilis (Prokaryotes > Bacteria > Betaproteobacteria > Methylotenera)
Genes are placed on KEGG's reference pathway by orthology. The organism may not use every step.

Reactions:
- 2,5-Dichloro-carboxymethylenebut-2-en-4-olide => 2,5-Dichloro-4-oxohex-2-enedioate. 2,5-Dichloro-carboxymethylenebut-2-en-4-olide + H2O <=> 2,5-Dichloro-4-oxohex-2-enedioate (R06835, EC 3.1.1.45). Catalysed by carboxymethylenebutenolidase: Mmol_2306.
- cis-2-Chloro-4-carboxymethylenebut-2-en-1,4-olide => 2-Chloromaleylacetate. cis-2-Chloro-4-carboxymethylenebut-2-en-1,4-olide + H2O <=> 2-Chloromaleylacetate (R05511, EC 3.1.1.45). Catalysed by carboxymethylenebutenolidase: Mmol_2306.
- trans-4-Carboxymethylenebut-2-en-4-olide => 2-Maleylacetate. trans-4-Carboxymethylenebut-2-en-4-olide + H2O <=> 2-Maleylacetate (R06838, EC 3.1.1.45). Catalysed by carboxymethylenebutenolidase: Mmol_2306.
- cis-4-Carboxymethylenebut-2-en-4-olide => 2-Maleylacetate. cis-4-Carboxymethylenebut-2-en-4-olide + H2O <=> 2-Maleylacetate (R03893, EC 3.1.1.45). Catalysed by carboxymethylenebutenolidase: Mmol_2306.
- Protoanemonin => cis-Acetylacrylate. Protoanemonin + H2O <=> cis-Acetylacrylate (R05510, EC 3.1.1.45). Catalysed by carboxymethylenebutenolidase: Mmol_2306.
- 2,3,5-Trichlorodienelactone => 2,3,5-Trichloromaleylacetate. 2,3,5-Trichlorodienelactone + H2O <=> 2,3,5-Trichloromaleylacetate (R09136, EC 3.1.1.45). Catalysed by carboxymethylenebutenolidase: Mmol_2306.

This pathway is Chlorocyclohexane and chlorobenzene degradation - Methylotenera mobilis.
KEGG pathway mmb00361
Class: Metabolism > Xenobiotics biodegradation and metabolism
